A KEGG organism pathway
Organism: Kitasatospora sp. MMS16-BH015 (Prokaryotes > Bacteria > Actinomycetota > Kitasatospora)
Genes are placed on KEGG's reference pathway by orthology. The organism may not use every step.
Only part of this genome's gene assignments is listed here.

[Reaction sequence 1]
Step 1: Acetyl-CoA <=> Acetyl phosphate. Acetyl-CoA + Orthophosphate <=> CoA + Acetyl phosphate (R00230, EC 2.3.1.8). Catalysed by phosphate acetyltransferase: CFP65_5024.
Step 2: Acetyl phosphate <=> Acetate. ATP + Acetate <=> ADP + Acetyl phosphate (R00315, EC 2.7.2.1). Catalysed by acetate kinase: CFP65_5023.

[Reaction sequence 2 (genes listed for only part of it)]
Step 1: Acetyl-CoA => Pyruvate. 2 Reduced ferredoxin + Acetyl-CoA + CO2 + 2 H+ <=> 2 Oxidized ferredoxin + Pyruvate + CoA (R01196, EC 1.2.7.11). Catalysed by 2-oxoglutarate/2-oxoacid ferredoxin oxidoreductase subunit alpha: CFP65_4022, CFP65_4494; 2-oxoglutarate/2-oxoacid ferredoxin oxidoreductase subunit beta: CFP65_4021, CFP65_4495.
Step 2: Pyruvate => Phosphoenolpyruvate. ATP + Pyruvate + Orthophosphate <=> AMP + Phosphoenolpyruvate + Diphosphate (R00206, EC 2.7.9.1). Catalysed by pyruvate, orthophosphate dikinase: CFP65_2289.
Step 3: Phosphoenolpyruvate => Oxaloacetate. Orthophosphate + Oxaloacetate <=> H2O + Phosphoenolpyruvate + CO2 (R00345, EC 4.1.1.31). Catalysed by phosphoenolpyruvate carboxylase: CFP65_4631.
Step 4: Oxaloacetate => (S)-Malate. (S)-Malate + NAD+ <=> Oxaloacetate + NADH + H+ (R00342, EC 1.1.1.37). Catalysed by malate dehydrogenase: CFP65_2859.
Step 5: (S)-Malate <=> Fumarate. (S)-Malate <=> Fumarate + H2O (R01082, EC 4.2.1.2). Catalysed by fumarate hydratase, class I: CFP65_4737; fumarate hydratase, class II: CFP65_6124.
Step 6: Fumarate <=> Succinate. Quinone + Succinate <=> Hydroquinone + Fumarate (R02164, EC 1.3.5.1). Catalysed by succinate dehydrogenase flavoprotein subunit: CFP65_2839; succinate dehydrogenase iron-sulfur subunit: CFP65_2840; succinate dehydrogenase membrane anchor subunit: CFP65_2838.
Step 7: Succinate => Succinyl-CoA. ATP + Succinate + CoA <=> ADP + Orthophosphate + Succinyl-CoA (R00405, EC 6.2.1.5). Catalysed by succinyl-CoA synthetase alpha subunit: CFP65_2870; succinyl-CoA synthetase beta subunit: CFP65_2871.
Step 8: Succinyl-CoA => 2-Oxoglutarate. 2 Reduced ferredoxin + Succinyl-CoA + CO2 + 2 H+ <=> 2 Oxidized ferredoxin + 2-Oxoglutarate + CoA (R01197, EC 1.2.7.11, 1.2.7.3). Catalysed by 2-oxoglutarate/2-oxoacid ferredoxin oxidoreductase subunit alpha: CFP65_4022, CFP65_4494; 2-oxoglutarate/2-oxoacid ferredoxin oxidoreductase subunit beta: CFP65_4021, CFP65_4495.
Step 9: 2-Oxoglutarate => Isocitrate. Isocitrate + NADP+ <=> 2-Oxoglutarate + CO2 + NADPH + H+ (R00267, EC 1.1.1.42). Catalysed by isocitrate dehydrogenase: CFP65_0850.
Step 10: Isocitrate => cis-Aconitate. Isocitrate <=> cis-Aconitate + H2O (R01900, EC 4.2.1.3). Catalysed by aconitate hydratase: CFP65_2408.
Step 11: cis-Aconitate => Citrate. Citrate <=> cis-Aconitate + H2O (R01325, EC 4.2.1.3). Catalysed by aconitate hydratase: CFP65_2408.
Step 12: Citrate => (3S)-Citryl-CoA. Reaction R01322.
Step 13: (3S)-Citryl-CoA => Oxaloacetate + Acetyl-CoA. Reaction R00354.

[Further reactions]
  (S)-Methylmalonyl-CoA => (R)-Methylmalonyl-CoA. (R)-Methylmalonyl-CoA <=> (S)-Methylmalonyl-CoA (R02765, EC 5.1.99.1). Catalysed by methylmalonyl-CoA/ethylmalonyl-CoA epimerase: CFP65_4997.
  (R)-Methylmalonyl-CoA <=> Succinyl-CoA (R00833, EC 5.4.99.2). Catalysed by methylmalonyl-CoA mutase: CFP65_0720, CFP65_0721; methylmalonyl-CoA mutase, N-terminal domain: CFP65_0765.
  Acetoacetyl-CoA => Acetyl-CoA. 2 Acetyl-CoA <=> CoA + Acetoacetyl-CoA (R00238, EC 2.3.1.9). Catalysed by acetyl-CoA C-acetyltransferase: CFP65_1526, CFP65_4667, CFP65_4998.
  10-Formyltetrahydrofolate => 5,10-Methenyltetrahydrofolate. 5,10-Methenyltetrahydrofolate + H2O <=> 10-Formyltetrahydrofolate + H+ (R01655, EC 3.5.4.9). Catalysed by methylenetetrahydrofolate dehydrogenase (NADP+) / methenyltetrahydrofolate cyclohydrolase: CFP65_2861.
  5,10-Methenyltetrahydrofolate => 5,10-Methylenetetrahydrofolate. 5,10-Methylenetetrahydrofolate + NADP+ <=> 5,10-Methenyltetrahydrofolate + NADPH (R01220, EC 1.5.1.5). Catalysed by methylenetetrahydrofolate dehydrogenase (NADP+) / methenyltetrahydrofolate cyclohydrolase: CFP65_2861.
  5,10-Methylenetetrahydrofolate => 5-Methyltetrahydrofolate. 5-Methyltetrahydrofolate + NAD+ <=> 5,10-Methylenetetrahydrofolate + NADH + H+ (R07168, EC 1.5.1.54). Catalysed by methylenetetrahydrofolate reductase (NADH): CFP65_1885, CFP65_4191, CFP65_6021.
  Acetate => Acetyl-CoA. ATP + Acetate + CoA <=> AMP + Diphosphate + Acetyl-CoA (R00235, EC 6.2.1.1). Catalysed by acetyl-CoA synthetase: CFP65_3445, CFP65_4218, CFP65_5929.

This pathway is Carbon fixation pathways in prokaryotes - Kitasatospora sp. MMS16-BH015.
KEGG pathway kit00720
Class: Metabolism > Energy metabolism

[Modules complete in this genome]
  Phosphate acetyltransferase-acetate kinase pathway, acetyl-CoA => acetate (M00579)
